Organism: Paraplanobispora siamensis. Proteins placed by automatic annotation (unreviewed entries).

Sub-pathway: L-glutamate 5-semialdehyde from L-glutamate
Step 1 of 2: glutamate 5-kinase (EC 2.7.2.11). Genes: proB (Psi01_09440, A0A8J3SBK5)
  L-glutamate + ATP = L-glutamyl 5-phosphate + ADP [RHEA:14877]
Step 2 of 2: glutamate-5-semialdehyde dehydrogenase (EC 1.2.1.41). Genes: proA (Psi01_09450, A0A8J3SBT5)
  L-glutamate 5-semialdehyde + phosphate + NADP(+) = L-glutamyl 5-phosphate + NADPH + H(+) [RHEA:19541]

Sub-pathway: L-proline from L-glutamate 5-semialdehyde
Step 1 of 1: pyrroline-5-carboxylate reductase (EC 1.5.1.2). Genes: proC (Psi01_15510, A0A8J3SE43)
  L-proline + NAD(+) = (S)-1-pyrroline-5-carboxylate + NADH + 2 H(+) [RHEA:14105]
  L-proline + NADP(+) = (S)-1-pyrroline-5-carboxylate + NADPH + 2 H(+) [RHEA:14109]

Not placed at a step:
Other members. Genes: rocD (Psi01_28090, A0A8J3WIU7)

Pathway: L-proline biosynthesis (amino-acid biosynthesis) in Paraplanobispora siamensis.
